Pathway: Cyanoamino acid metabolism - Mycolicibacterium smegmatis MC2 155
KEGG pathway msg00460
Organism: Mycolicibacterium smegmatis MC2 155 (Prokaryotes > Bacteria > Actinomycetota > Mycolicibacterium)
Derived from the reference map by orthology, which does not show that the pathway is active here.
Class: Metabolism > Metabolism of other amino acids

[Reactions]
- Formamide => Ammonia. Formamide + H2O <=> Formate + Ammonia (R00524, EC 3.5.1.49). Catalysed by formamidase: MSMEI_0471, MSMEI_4264, MSMEI_5190; formamidase: MSMEI_3324.
- alpha-Aminopropiononitrile => Alanine. alpha-Aminopropiononitrile + 2 H2O <=> Alanine + Ammonia (R03542, EC 3.5.5.1). Catalysed by nitrilase: MSMEI_1088, MSMEI_4039, MSMEI_5227.
- gamma-Amino-gamma-cyanobutanoate => Glutamate. gamma-Amino-gamma-cyanobutanoate + 2 H2O <=> Glutamate + Ammonia (R01887, EC 3.5.5.1). Catalysed by nitrilase: MSMEI_1088, MSMEI_4039, MSMEI_5227.
- L-Asparagine => L-Aspartate. L-Asparagine + H2O <=> L-Aspartate + Ammonia (R00485, EC 3.5.1.1). Catalysed by L-asparaginase: ansA (MSMEI_3091).
- 3-Cyano-L-alanine => gamma-Glutamyl-beta-cyanoalanine. 3-Cyano-L-alanine + L-Glutamate <=> gamma-Glutamyl-beta-cyanoalanine + H2O (R03970, EC 2.3.2.2). Catalysed by gamma-glutamyltranspeptidase / glutathione hydrolase: MSMEI_0179, MSMEI_1427, ggtB (MSMEI_2999).
- 3-Aminopropiononitrile => gamma-Glutamyl-beta-aminopropiononitrile. 3-Aminopropiononitrile + L-Glutamate <=> gamma-Glutamyl-beta-aminopropiononitrile + H2O (R03971, EC 2.3.2.2). Catalysed by gamma-glutamyltranspeptidase / glutathione hydrolase: MSMEI_0179, MSMEI_1427, ggtB.
- Dhurrin => (S)-4-Hydroxymandelonitrile. Dhurrin + H2O <=> (S)-4-Hydroxymandelonitrile + beta-D-Glucose (R10035, EC 3.2.1.21). Catalysed by beta-glucosidase: MSMEI_2496; beta-glucosidase: MSMEI_5010.
- Glycine <=> L-Serine. 5,10-Methylenetetrahydrofolate + Glycine + H2O <=> Tetrahydrofolate + L-Serine (R00945, EC 2.1.2.1). Catalysed by glycine hydroxymethyltransferase: MSMEI_5111.
- Prunasin => Mandelonitrile. Prunasin + H2O <=> Mandelonitrile + D-Glucose (R02558, EC 3.2.1.21). Catalysed by beta-glucosidase: MSMEI_2496; beta-glucosidase: MSMEI_5010.
- Amygdalin => Prunasin. Prunasin + D-Glucose <=> Amygdalin + H2O (R02985, EC 3.2.1.21). Catalysed by beta-glucosidase: MSMEI_2496; beta-glucosidase: MSMEI_5010.
- Lotaustralin => (2R)-2-Hydroxy-2-methylbutanenitrile. Lotaustralin + H2O <=> (2R)-2-Hydroxy-2-methylbutanenitrile + beta-D-Glucose (R10039, EC 3.2.1.21). Catalysed by beta-glucosidase: MSMEI_2496; beta-glucosidase: MSMEI_5010.
- Linamarin => Acetone cyanohydrin. Linamarin + H2O <=> Acetone cyanohydrin + beta-D-Glucose (R10040, EC 3.2.1.21). Catalysed by beta-glucosidase: MSMEI_2496; beta-glucosidase: MSMEI_5010.
